Valine, leucine and isoleucine degradation - Geospiza fortis (medium ground-finch)
KEGG pathway gfr00280
Organism: Geospiza fortis (medium ground-finch) (Eukaryotes > Animals > Birds > Passeriformes)
The steps and any description are KEGG's general ones. This genome's genes are matched to them by orthology.
Class: Metabolism > Amino acid metabolism

[Leucine degradation, leucine => acetoacetate + acetyl-CoA (module M00036, partly present)]
(1) L-Leucine <=> 4-Methyl-2-oxopentanoate. L-Leucine + 2-Oxoglutarate <=> 4-Methyl-2-oxopentanoate + L-Glutamate (R01090, EC 2.6.1.42). Catalysed by branched-chain amino acid aminotransferase: BCAT1 (102036323).
(2) 4-Methyl-2-oxopentanoate + Enzyme N6-(lipoyl)lysine => [Dihydrolipoyllysine-residue (2-methylpropanoyl)transferase] S-(3-methylbutanoyl)dihydrolipoyllysine. 4-Methyl-2-oxopentanoate + Thiamin diphosphate <=> 3-Methyl-1-hydroxybutyl-ThPP + CO2 (R07601, EC 1.2.4.4). Catalysed by 2-oxoisovalerate dehydrogenase E1 component subunit beta: BCKDHB (102035852). Then: 3-Methyl-1-hydroxybutyl-ThPP + Enzyme N6-(lipoyl)lysine <=> [Dihydrolipoyllysine-residue (2-methylpropanoyl)transferase] S-(3-methylbutanoyl)dihydrolipoyllysine + Thiamin diphosphate (R07602, EC 1.2.4.4). Catalysed by 2-oxoisovalerate dehydrogenase E1 component subunit beta: BCKDHB.
(3) [Dihydrolipoyllysine-residue (2-methylpropanoyl)transferase] S-(3-methylbutanoyl)dihydrolipoyllysine => 3-Methylbutanoyl-CoA + Enzyme N6-(dihydrolipoyl)lysine. 3-Methylbutanoyl-CoA + Enzyme N6-(dihydrolipoyl)lysine <=> CoA + [Dihydrolipoyllysine-residue (2-methylpropanoyl)transferase] S-(3-methylbutanoyl)dihydrolipoyllysine (R04097, EC 2.3.1.168). Catalysed by 2-oxoisovalerate dehydrogenase E2 component (dihydrolipoyl transacylase): DBT (102042296).
(4) Enzyme N6-(dihydrolipoyl)lysine => Enzyme N6-(lipoyl)lysine. Enzyme N6-(dihydrolipoyl)lysine + NAD+ <=> Enzyme N6-(lipoyl)lysine + NADH + H+ (R07618, EC 1.8.1.4). Catalysed by dihydrolipoyl dehydrogenase: DLD (102035689).
(5) From the product of step 3: 3-Methylbutanoyl-CoA => 3-Methylcrotonyl-CoA. 3-Methylbutanoyl-CoA + FAD <=> 3-Methylcrotonyl-CoA + FADH2 (R04095, EC 1.3.8.4, 1.3.8.7). Catalysed by acyl-CoA dehydrogenase: ACADM (102036158); isovaleryl-CoA dehydrogenase: IVD (102044529).
(6) 3-Methylcrotonyl-CoA => 3-Methylglutaconyl-CoA. ATP + 3-Methylcrotonyl-CoA + HCO3- <=> ADP + Orthophosphate + 3-Methylglutaconyl-CoA (R04138, EC 6.4.1.4). Catalysed by 3-methylcrotonyl-CoA carboxylase alpha subunit: MCCC1 (102041786); 3-methylcrotonyl-CoA carboxylase beta subunit: MCCC2 (102043970), 102044598.
(7) 3-Methylglutaconyl-CoA <=> (S)-3-Hydroxy-3-methylglutaryl-CoA. (S)-3-Hydroxy-3-methylglutaryl-CoA <=> 3-Methylglutaconyl-CoA + H2O (R02085, EC 4.2.1.18). Catalysed by methylglutaconyl-CoA hydratase: AUH (102044906).
(8) (S)-3-Hydroxy-3-methylglutaryl-CoA => Acetoacetate. (S)-3-Hydroxy-3-methylglutaryl-CoA <=> Acetyl-CoA + Acetoacetate (R01360, EC 4.1.3.4). Catalysed by hydroxymethylglutaryl-CoA lyase: HMGCL (102037398), HMGCLL1 (102038184).

[Propanoyl-CoA metabolism, propanoyl-CoA => succinyl-CoA (module M00741, partly present)]
(1) Propanoyl-CoA => (S)-Methylmalonyl-CoA. ATP + Propanoyl-CoA + HCO3- <=> ADP + Orthophosphate + (S)-Methylmalonyl-CoA (R01859, EC 6.4.1.3). Catalysed by propionyl-CoA carboxylase alpha subunit: PCCA (102037439); propionyl-CoA carboxylase beta subunit: PCCB (102032119).
(2) (S)-Methylmalonyl-CoA <=> (R)-Methylmalonyl-CoA. Reaction R02765. No gene is listed for this step.
(3) (R)-Methylmalonyl-CoA <=> Succinyl-CoA (R00833, EC 5.4.99.2). Catalysed by methylmalonyl-CoA mutase: MMUT (102043480).

[Further reactions]
3-Methyl-2-oxobutanoic acid + Thiamin diphosphate => 2-Methyl-1-hydroxypropyl-ThPP. 3-Methyl-2-oxobutanoic acid + Thiamin diphosphate <=> 2-Methyl-1-hydroxypropyl-ThPP + CO2 (R07599, EC 1.2.4.4). Catalysed by 2-oxoisovalerate dehydrogenase E1 component subunit beta: BCKDHB.
2-Methyl-1-hydroxypropyl-ThPP + Enzyme N6-(lipoyl)lysine <=> [Dihydrolipoyllysine-residue (2-methylpropanoyl)transferase] S-(2-methylpropanoyl)dihydrolipoyllysine + Thiamin diphosphate (R07600, EC 1.2.4.4). Catalysed by 2-oxoisovalerate dehydrogenase E1 component subunit beta: BCKDHB.
(S)-3-Methyl-2-oxopentanoic acid + Thiamin diphosphate => 2-Methyl-1-hydroxybutyl-ThPP. (S)-3-Methyl-2-oxopentanoic acid + Thiamin diphosphate <=> 2-Methyl-1-hydroxybutyl-ThPP + CO2 (R07603, EC 1.2.4.4). Catalysed by 2-oxoisovalerate dehydrogenase E1 component subunit beta: BCKDHB.
Enzyme N6-(lipoyl)lysine + 2-Methyl-1-hydroxybutyl-ThPP => [Dihydrolipoyllysine-residue (2-methylpropanoyl)transferase] S-(2-methylbutanoyl)dihydrolipoyllysine + Thiamin diphosphate. 2-Methyl-1-hydroxybutyl-ThPP + Enzyme N6-(lipoyl)lysine <=> [Dihydrolipoyllysine-residue (2-methylpropanoyl)transferase] S-(2-methylbutanoyl)dihydrolipoyllysine + Thiamin diphosphate (R07604, EC 1.2.4.4). Catalysed by 2-oxoisovalerate dehydrogenase E1 component subunit beta: BCKDHB.
[Dihydrolipoyllysine-residue (2-methylpropanoyl)transferase] S-(2-methylbutanoyl)dihydrolipoyllysine => (S)-2-Methylbutanoyl-CoA + Enzyme N6-(dihydrolipoyl)lysine. (S)-2-Methylbutanoyl-CoA + Enzyme N6-(dihydrolipoyl)lysine <=> CoA + [Dihydrolipoyllysine-residue (2-methylpropanoyl)transferase] S-(2-methylbutanoyl)dihydrolipoyllysine (R03174, EC 2.3.1.168). Catalysed by 2-oxoisovalerate dehydrogenase E2 component (dihydrolipoyl transacylase): DBT.
(S)-2-Methylbutanoyl-CoA => 2-Methylbut-2-enoyl-CoA. (S)-2-Methylbutanoyl-CoA + Acceptor <=> 2-Methylbut-2-enoyl-CoA + Reduced acceptor (R03172, EC 1.3.8.1, 1.3.8.5, 1.3.8.7). Catalysed by butyryl-CoA dehydrogenase: ACADS (102031606); acyl-CoA dehydrogenase: ACADM; short-chain 2-methylacyl-CoA dehydrogenase: ACADSB (102040450).
2-Methylbut-2-enoyl-CoA => (2S,3S)-3-Hydroxy-2-methylbutanoyl-CoA. (2S,3S)-3-Hydroxy-2-methylbutanoyl-CoA <=> 2-Methylbut-2-enoyl-CoA + H2O (R04204, EC 4.2.1.17). Catalysed by enoyl-CoA hydratase: ECHS1 (102041591); enoyl-CoA hydratase / 3-hydroxyacyl-CoA dehydrogenase / 3,2-trans-enoyl-CoA isomerase: EHHADH (102040622); enoyl-CoA hydratase / long-chain 3-hydroxyacyl-CoA dehydrogenase: HADHA (102032411).
(2S,3S)-3-Hydroxy-2-methylbutanoyl-CoA <=> 2-Methylacetoacetyl-CoA. (2S,3S)-3-Hydroxy-2-methylbutanoyl-CoA + NAD+ <=> 2-Methylacetoacetyl-CoA + NADH + H+ (R04203, EC 1.1.1.35). Catalysed by 3-hydroxyacyl-CoA dehydrogenase: HADH (102035108); enoyl-CoA hydratase / 3-hydroxyacyl-CoA dehydrogenase / 3,2-trans-enoyl-CoA isomerase: EHHADH.
2-Methylacetoacetyl-CoA => Propanoyl-CoA + Acetyl-CoA. Propanoyl-CoA + Acetyl-CoA <=> CoA + 2-Methylacetoacetyl-CoA (R00927, EC 2.3.1.16). Catalysed by acetyl-CoA acyltransferase 2: ACAA2 (102031671); acetyl-CoA acyltransferase: HADHB (102031582); acetyl-CoA acyltransferase 1: ACAA1 (102044074).
Acetyl-CoA <=> Acetoacetyl-CoA. 2 Acetyl-CoA <=> CoA + Acetoacetyl-CoA (R00238, EC 2.3.1.16, 2.3.1.9). Catalysed by acetyl-CoA C-acetyltransferase: ACAT2 (102035406), ACAT1 (102043881); acetyl-CoA acyltransferase 2: ACAA2; acetyl-CoA acyltransferase: HADHB; acetyl-CoA acyltransferase 1: ACAA1.
Acetyl-CoA + Acetoacetyl-CoA => (S)-3-Hydroxy-3-methylglutaryl-CoA. (S)-3-Hydroxy-3-methylglutaryl-CoA + CoA <=> Acetyl-CoA + H2O + Acetoacetyl-CoA (R01978, EC 2.3.3.10). Catalysed by hydroxymethylglutaryl-CoA synthase: HMGCS1 (102033160), HMGCS2 (102039370).
[Dihydrolipoyllysine-residue (2-methylpropanoyl)transferase] S-(2-methylpropanoyl)dihydrolipoyllysine => 2-Methylpropanoyl-CoA + Enzyme N6-(dihydrolipoyl)lysine. 2-Methylpropanoyl-CoA + Enzyme N6-(dihydrolipoyl)lysine <=> CoA + [Dihydrolipoyllysine-residue (2-methylpropanoyl)transferase] S-(2-methylpropanoyl)dihydrolipoyllysine (R02662, EC 2.3.1.168). Catalysed by 2-oxoisovalerate dehydrogenase E2 component (dihydrolipoyl transacylase): DBT.
2-Methylpropanoyl-CoA => 2-Methylprop-2-enoyl-CoA. 2-Methylpropanoyl-CoA + Acceptor <=> 2-Methylprop-2-enoyl-CoA + Reduced acceptor (R02661, EC 1.3.8.1, 1.3.8.5, 1.3.8.7, 1.3.99.-). Catalysed by butyryl-CoA dehydrogenase: ACADS; acyl-CoA dehydrogenase: ACADM; short-chain 2-methylacyl-CoA dehydrogenase: ACADSB; isobutyryl-CoA dehydrogenase: ACAD8 (102040912).
2-Methylprop-2-enoyl-CoA => (S)-3-Hydroxyisobutyryl-CoA. 2-Methylprop-2-enoyl-CoA + H2O <=> (S)-3-Hydroxyisobutyryl-CoA (R04224, EC 4.2.1.17). Catalysed by enoyl-CoA hydratase: ECHS1; enoyl-CoA hydratase / 3-hydroxyacyl-CoA dehydrogenase / 3,2-trans-enoyl-CoA isomerase: EHHADH; enoyl-CoA hydratase / long-chain 3-hydroxyacyl-CoA dehydrogenase: HADHA.
(S)-3-Hydroxyisobutyryl-CoA => (S)-3-Hydroxyisobutyrate. (S)-3-Hydroxyisobutyryl-CoA + H2O <=> CoA + (S)-3-Hydroxyisobutyrate (R05064, EC 3.1.2.4). Catalysed by 3-hydroxyisobutyryl-CoA hydrolase: HIBCH (102036231).
(S)-3-Hydroxyisobutyrate <=> (S)-Methylmalonate semialdehyde. (S)-3-Hydroxyisobutyrate + NAD+ <=> (S)-Methylmalonate semialdehyde + NADH + H+ (R05066, EC 1.1.1.31). Catalysed by 3-hydroxyisobutyrate dehydrogenase: HIBADH (102045297).
(S)-Methylmalonate semialdehyde => Methylmalonate. (S)-Methylmalonate semialdehyde + NAD+ + H2O <=> Methylmalonate + NADH + H+ (R03869, EC 1.2.1.3). Catalysed by aldehyde dehydrogenase (NAD+): ALDH2 (102032726), 102036822, 102038576; aldehyde dehydrogenase family 9 member A1: ALDH9A1 (102035153); aldehyde dehydrogenase family 7 member A1: ALDH7A1 (102042249).
Methylmalonate => (R)-Methylmalonyl-CoA. Methylmalonate + CoA + ATP <=> (R)-Methylmalonyl-CoA + AMP + Diphosphate (R03383, EC 6.2.1.-). Catalysed by malonyl-CoA/methylmalonyl-CoA synthetase: ACSF3 (102043804).
(S)-Methylmalonate semialdehyde => Methylmalonate. Methylmalonate + Hydrogen peroxide <=> (S)-Methylmalonate semialdehyde + Oxygen + H2O (R03871, EC 1.2.3.1). Catalysed by aldehyde oxidase: AOX1 (102031924).
3-Methylcrotonyl-CoA <=> 3-Hydroxyisovaleryl-CoA. 3-Hydroxyisovaleryl-CoA <=> 3-Methylcrotonyl-CoA + H2O (R04137, EC 4.2.1.17). Catalysed by enoyl-CoA hydratase: ECHS1; enoyl-CoA hydratase / 3-hydroxyacyl-CoA dehydrogenase / 3,2-trans-enoyl-CoA isomerase: EHHADH; enoyl-CoA hydratase / long-chain 3-hydroxyacyl-CoA dehydrogenase: HADHA.
Acetoacetate <=> Acetoacetyl-CoA. Succinyl-CoA + Acetoacetate <=> Succinate + Acetoacetyl-CoA (R00410, EC 2.8.3.5). Catalysed by 3-oxoacid CoA-transferase: OXCT1 (102039545).
Acetoacetate => Acetoacetyl-CoA. ATP + Acetoacetate + CoA <=> AMP + Diphosphate + Acetoacetyl-CoA (R01357, EC 6.2.1.16). Catalysed by acetoacetyl-CoA synthetase: AACS (102036310).
L-Valine <=> 3-Methyl-2-oxobutanoic acid. L-Valine + 2-Oxoglutarate <=> 3-Methyl-2-oxobutanoic acid + L-Glutamate (R01214, EC 2.6.1.42). Catalysed by branched-chain amino acid aminotransferase: BCAT1.
(R)-3-Amino-2-methylpropanoate <=> 2-Methyl-3-oxopropanoate. (R)-3-Amino-2-methylpropanoate + Pyruvate <=> 2-Methyl-3-oxopropanoate + L-Alanine (R02050, EC 2.6.1.40). Catalysed by alanine-glyoxylate transaminase / (R)-3-amino-2-methylpropionate-pyruvate transaminase: AGXT2 (102033340).
2-Methyl-3-oxopropanoate => Propanoyl-CoA. 2-Methyl-3-oxopropanoate + CoA + NAD+ <=> Propanoyl-CoA + CO2 + NADH + H+ (R00922, EC 1.2.1.27). Catalysed by malonate-semialdehyde dehydrogenase (acetylating) / methylmalonate-semialdehyde dehydrogenase: ALDH6A1 (102040082).
L-Isoleucine => (S)-3-Methyl-2-oxopentanoic acid. L-Isoleucine + H2O + Oxygen <=> (S)-3-Methyl-2-oxopentanoic acid + Ammonia + Hydrogen peroxide (R02197, EC 1.4.3.2). Catalysed by L-amino-acid oxidase: IL4I1 (102037637).
L-Isoleucine <=> (S)-3-Methyl-2-oxopentanoic acid. L-Isoleucine + 2-Oxoglutarate <=> (S)-3-Methyl-2-oxopentanoic acid + L-Glutamate (R02199, EC 2.6.1.42). Catalysed by branched-chain amino acid aminotransferase: BCAT1.
L-3-Aminoisobutanoate <=> (S)-Methylmalonate semialdehyde. L-3-Aminoisobutanoate + 2-Oxoglutarate <=> (S)-Methylmalonate semialdehyde + L-Glutamate (R04188, EC 2.6.1.22). Catalysed by 4-aminobutyrate aminotransferase / (S)-3-amino-2-methylpropionate transaminase: ABAT (102042786).
